Pathway: RNA polymerase - Shewanella mangrovisoli
KEGG pathway smay03020
Organism: Shewanella mangrovisoli (Prokaryotes > Bacteria > other Gammaproteobacteria > Shewanella)
Projected from a reference pathway through KEGG orthologs, so not all of it need apply to this organism.
Class: Genetic Information Processing > Transcription

[Genes]
  rpoB (K0H60_01260): DNA-directed RNA polymerase subunit beta [K03043; EC 2.7.7.6]
  rpoC (K0H60_01265): DNA-directed RNA polymerase subunit beta' [K03046; EC 2.7.7.6]
  rpoA (K0H60_01420): DNA-directed RNA polymerase subunit alpha [K03040; EC 2.7.7.6]
  rpoZ (K0H60_19100): DNA-directed RNA polymerase subunit omega [K03060; EC 2.7.7.6]
